Organism: Solanum pennellii
Source: SpennelliiCyc enzyme list, placed on PMN pathways by enzyme name (computationally predicted pathway/genome database)

Reactions in order:
1. pyruvate + NADH + H+ <=> (S)-lactate + NAD+ (EC 1.1.1.27)
   enzyme: L-lactate dehydrogenase, encoded by Sopen08g003370, Sopen08g027320
   enzyme: lactate dehydrogenase, encoded by Sopen11g020840, Sopen06g017800

Genes (4): Sopen08g003370, Sopen08g027320, Sopen11g020840, Sopen06g017800

The pathway described above is: pyruvate fermentation to (S)-lactate

Identifier: PWY-5481
Synonyms: pyruvic acid fermentation to L-lactic acid
Pathway class: Pyruvate Fermentation to Lactate
Evidence in the reference record: computational

Summary (from the reference record of this pathway):
Pyruvate, the final product of glycolysis, is often converted to lactate in the absence of oxygen. The reaction helps the organism alleviate excess of reducing power in the form of NADH. The enzyme catalyzing this reaction, lactate dehydrogenase, is found in most organisms, including both prokaryotes and eukaryotes. Although there is evidence for protein with similarity to lactate dehydrogenase in Arabidopsis, the biochemical activity and biological importance of this enzyme has not been characterized in this species. But, there is evidence that lactose dehydrogenase transcripts are up-regulated in other plant species, such as tomato, under anoxic conditions. An accompanying rise in lactate dehydrogenase activity occurs under these conditions [PMID 9426593]. pyruvate, the final product of glycolysis, is often converted to lactate in the absence of oxygen. The reaction helps the organism alleviate excess of reducing power in the form of NADH. The enzyme catalyzing this reaction, lactate dehydrogenase, is found in most organisms, including both prokaryotes and eukaryotes.
